# Pyruvate metabolism - Muribaculum gordoncarteri
KEGG pathway mgod00620
Organism: Muribaculum gordoncarteri (Prokaryotes > Bacteria > Bacteroidota > Muribaculum)
The steps and any description are KEGG's general ones. This genome's genes are matched to them by orthology.
Class: Metabolism > Carbohydrate metabolism

Pyruvate oxidation, pyruvate => acetyl-CoA (module M00307, complete in this genome)
(1) Pyruvate + Thiamin diphosphate => 2-(alpha-Hydroxyethyl)thiamine diphosphate. Reaction R00014. No gene is listed for this step.
(2) 2-(alpha-Hydroxyethyl)thiamine diphosphate + Enzyme N6-(lipoyl)lysine => [Dihydrolipoyllysine-residue acetyltransferase] S-acetyldihydrolipoyllysine + Thiamin diphosphate. Reaction R03270. No gene is listed for this step.
(3) [Dihydrolipoyllysine-residue acetyltransferase] S-acetyldihydrolipoyllysine <=> Acetyl-CoA + Enzyme N6-(dihydrolipoyl)lysine. Reaction R02569. No gene is listed for this step.
  Alternative to steps 1-3: Pyruvate => Acetyl-CoA. Pyruvate + CoA + NAD+ <=> Acetyl-CoA + CO2 + NADH + H+ (R00209, EC 1.2.1.104). Catalysed by dihydrolipoyl dehydrogenase: lpdA (E7746_04475). Alternatively: 2 Reduced ferredoxin + Acetyl-CoA + CO2 + 2 H+ <=> 2 Oxidized ferredoxin + Pyruvate + CoA (R01196, EC 1.2.7.1, 1.2.7.11). Catalysed by 2-oxoglutarate/2-oxoacid ferredoxin oxidoreductase subunit alpha: vorB (E7746_11960), E7746_13775; 2-oxoglutarate/2-oxoacid ferredoxin oxidoreductase subunit beta: E7746_11965, E7746_13780; pyruvate-ferredoxin/flavodoxin oxidoreductase: nifJ (E7746_10835). Alternatively: Pyruvate + CoA + Oxidized flavodoxin <=> Acetyl-CoA + CO2 + Reduced flavodoxin (R10866, EC 1.2.8.1). Catalysed by pyruvate-ferredoxin/flavodoxin oxidoreductase: nifJ.
(4) Enzyme N6-(dihydrolipoyl)lysine <=> Enzyme N6-(lipoyl)lysine. Enzyme N6-(dihydrolipoyl)lysine + NAD+ <=> Enzyme N6-(lipoyl)lysine + NADH + H+ (R07618, EC 1.8.1.4). Catalysed by dihydrolipoyl dehydrogenase: lpdA.

Phosphate acetyltransferase-acetate kinase pathway, acetyl-CoA => acetate (module M00579, complete in this genome)
(1) Acetyl-CoA <=> Acetyl phosphate. Acetyl-CoA + Orthophosphate <=> CoA + Acetyl phosphate (R00230, EC 2.3.1.8). Catalysed by phosphate acetyltransferase: E7746_08090.
(2) Acetyl phosphate <=> Acetate. ATP + Acetate <=> ADP + Acetyl phosphate (R00315, EC 2.7.2.1). Catalysed by acetate kinase: E7746_08085.

CAM (Crassulacean acid metabolism), light (module M00169, complete in this genome)
(1) (S)-Malate <=> Pyruvate + CO2. (S)-Malate + NADP+ <=> Pyruvate + CO2 + NADPH + H+ (R00216, EC 1.1.1.40). Catalysed by malate dehydrogenase (oxaloacetate-decarboxylating)(NADP+): E7746_11760.
(2) Pyruvate <=> Phosphoenolpyruvate. ATP + Pyruvate + Orthophosphate <=> AMP + Phosphoenolpyruvate + Diphosphate (R00206, EC 2.7.9.1). Catalysed by pyruvate, orthophosphate dikinase: E7746_05835.

Further reactions
  Oxaloacetate <=> (S)-Malate. (S)-Malate + NAD+ <=> Oxaloacetate + NADH + H+ (R00342, EC 1.1.1.37). Catalysed by malate dehydrogenase: E7746_01530, E7746_12460.
  Phosphoenolpyruvate => Pyruvate. ATP + Pyruvate <=> ADP + Phosphoenolpyruvate (R00200, EC 2.7.1.40). Catalysed by pyruvate kinase: pyk (E7746_12125).
  Acetate <=> Acetyl adenylate. ATP + Acetate <=> Diphosphate + Acetyl adenylate (R00316, EC 6.2.1.1). Catalysed by acetyl-CoA synthetase: E7746_12070.
  Acetyl adenylate <=> Acetyl-CoA. Acetyl adenylate + CoA <=> AMP + Acetyl-CoA (R00236, EC 6.2.1.1). Catalysed by acetyl-CoA synthetase: E7746_12070.
  Pyruvate => Oxaloacetate. ATP + Pyruvate + HCO3- <=> ADP + Orthophosphate + Oxaloacetate (R00344, EC 6.4.1.1). Catalysed by pyruvate carboxylase subunit B: E7746_10420.
  Acetyl-CoA => alpha-Isopropylmalate. alpha-Isopropylmalate + CoA <=> Acetyl-CoA + 3-Methyl-2-oxobutanoic acid + H2O (R01213, EC 2.3.3.13). Catalysed by 2-isopropylmalate synthase: E7746_08765.
  Oxaloacetate <=> Phosphoenolpyruvate. ATP + Oxaloacetate <=> ADP + Phosphoenolpyruvate + CO2 (R00341, EC 4.1.1.49). Catalysed by phosphoenolpyruvate carboxykinase (ATP): pckA (E7746_00120), pckA (E7746_14405).
  Phosphoenolpyruvate => Pyruvate. Nucleoside triphosphate + Pyruvate <=> NDP + Phosphoenolpyruvate (R02320, EC 2.7.1.40). Catalysed by pyruvate kinase: pyk.
  Oxaloacetate => Pyruvate. Oxaloacetate + 2 Sodium cation <=> Pyruvate + CO2 + 2 Sodium cation (R12212, EC 7.2.4.2). Catalysed by carboxybiotin decarboxylase: E7746_00035, E7746_02520.
  (S)-Malate <=> Fumarate. (S)-Malate <=> Fumarate + H2O (R01082, EC 4.2.1.2). Catalysed by fumarate hydratase, class I: E7746_10345.
  (R)-S-Lactoylglutathione => (R)-Lactate. (R)-S-Lactoylglutathione + H2O <=> Glutathione + (R)-Lactate (R01736, EC 3.1.2.6). Catalysed by hydroxyacylglutathione hydrolase: E7746_07390.

Modules complete in this genome
  Phosphate acetyltransferase-acetate kinase pathway, acetyl-CoA => acetate (M00579)
  Pyruvate oxidation, pyruvate => acetyl-CoA (M00307)
  CAM (Crassulacean acid metabolism), light (M00169)
